Protein translocation > nucleus > nucleocytoplasmic transport > cargo receptor activities > import karyopherin (IMB2)
Oropetium thomaeum, MapMan bin assignment (PLAZA 5.0)

Identifier: 23.5.1.2.3
Parent bin: Protein translocation > nucleus > nucleocytoplasmic transport > cargo receptor activities

Genes assigned to this bin (1):
- Ot_Chr1_g24913
